Organism: Aquilegia oxysepala
Source: MapMan bin assignment (PLAZA 5.0)

Genes assigned to this bin (1):
- Aqoxy3G03421

MapMan bin: RNA biosynthesis > RNA polymerase III-dependent transcription > TFIIIe transcription factor complex > component RPC82
Identifier: 15.4.5.1
Parent bin: RNA biosynthesis > RNA polymerase III-dependent transcription > TFIIIe transcription factor complex
